FAD biosynthesis in Aestuariivirga litoralis

Class: Cofactor biosynthesis. Proteins placed by automatic annotation (unreviewed entries).

Sub-pathway: FAD from FMN
Step 1 of 1: FAD synthase (EC 2.7.7.2); riboflavin kinase (EC 2.7.1.26). Genes: DK847_16200 (A0A2W2ATA7)
  FMN + ATP + H(+) = FAD + diphosphate [RHEA:17237]
  riboflavin + ATP = FMN + ADP + H(+) [RHEA:14357]
